Organism: Rattus norvegicus
Category: Protein Pathway
Propagated by homology from PW112933

Reactions and transport
1. L-Methionine + Adenosine triphosphate + tRNA(Met) => Adenosine monophosphate + L-Methionyl-tRNA(Met) + Pyrophosphate; enzyme: Methionyl-tRNA synthetase (Mars); in Cytoplasm
2. L-Methionyl-tRNA(Met) + Large 60S Ribosomal Subunit (Rattus norvegicus)_Small 40S Ribosomal Subunit (Rattus norvegicus)_mRNA (Rps18, Rack1, Rps28, Rps15a, Rps23, Rps13, Rps17, Rps15, Rps16, Rps27, Rps4x, Rps26, Rps24, Rps29, Rpsa, Rps14, Rps3, Fau, Rps11, Rps12, Rps5, Rps10, Rps20, Rps9, Rps3a, Rps7, Rps19, Rps25, Rps8, Rps2, Rps6, Rps21, Rpl6, Rpl14, Rplp2, Rpl22, Rpl27a, Rpl7, Rpl28, Rpl37a, Rpl15, Rpl34, Rpl11, Rpl32, Rpl13a, Uba52, Rpl8, Rpl37, Rpl12, Rpl23a, Rpl18, Rpl24, Rpl19, Rpl5, Rpl4, Rpl17, Rpl38, Rpl10, Rpl39, Rpl30, Rpl36a, Rpl9, Rpl27, Rpl18a, Rpl3, Rpl35, Rpl31, Rpl13, Rpl23, Rpl26, Rpl21, Rpl36, Rplp0, Rpl7a, Rpl35a, Rpl41, Rpl10a, Rplp1, Rpl29) => L-Methionyl-tRNA(Met)_Large 60S Ribosomal Subunit (Rattus norvegicus)_Small 40S Ribosomal Subunit (Rattus norvegicus)_mRNA (Rps18, Rack1, Rps28, Rps15a, Rps23, Rps13, Rps17, Rps15, Rps16, Rps27, Rps4x, Rps26, Rps24, Rps29, Rpsa, Rps14, Rps3, Fau, Rps11, Rps12, Rps5, Rps10, Rps20, Rps9, Rps3a, Rps7, Rps19, Rps25, Rps8, Rps2, Rps6, Rps21, Rpl6, Rpl14, Rplp2, Rpl22, Rpl27a, Rpl7, Rpl28, Rpl37a, Rpl15, Rpl34, Rpl11, Rpl32, Rpl13a, Uba52, Rpl8, Rpl37, Rpl12, Rpl23a, Rpl18, Rpl24, Rpl19, Rpl5, Rpl4, Rpl17, Rpl38, Rpl10, Rpl39, Rpl30, Rpl36a, Rpl9, Rpl27, Rpl18a, Rpl3, Rpl35, Rpl31, Rpl13, Rpl23, Rpl26, Rpl21, Rpl36, Rplp0, Rpl7a, Rpl35a, Rpl41, Rpl10a, Rplp1, Rpl29); in Cytoplasm

Linked pathways
Methionine Metabolism (SMP0087249) via L-Methionine

Proteins
40S ribosomal protein S7 (Rps7, P62083); 40S ribosomal protein S8 (Rps8, P62243); 40S ribosomal protein S6 (Rps6, P62755); 40S ribosomal protein S5 (Rps5, P24050); Methionyl-tRNA synthetase (Mars, D3Z941); 40S ribosomal protein S12 (Rps12, P63324); 40S ribosomal protein S11 (Rps11, P62282); 40S ribosomal protein S10 (Rps10, P63326); 40S ribosomal protein S9 (Rps9, P29314); 40S ribosomal protein S2 (Rps2, P27952); 60S ribosomal protein L9 (Rpl9, P17077); 60S ribosomal protein L10a (Rpl10a, P62907); 60S ribosomal protein L8 (Rpl8, P62919); 60S ribosomal protein L7 (Rpl7, P05426); 60S ribosomal protein L12 (Rpl12, P23358); 40S ribosomal protein S4, X isoform (Rps4x, P62703); 60S ribosomal protein L11 (Rpl11, P62914); 40S ribosomal protein S3 (Rps3, P62909); 40S ribosomal protein S3a (Rps3a, P49242); 60S ribosomal protein L10 (Rpl10, Q6PDV7); 60S ribosomal protein L15 (Rpl15, P61314); 60S ribosomal protein L14 (Rpl14, Q63507); 60S ribosomal protein L13a (Rpl13a, P35427); 60S ribosomal protein L13 (Rpl13, P41123); 60S ribosomal protein L19 (Rpl19, P84100); 60S ribosomal protein L17 (Rpl17, P24049); 60S ribosomal protein L18 (Rpl18, P12001); 60S ribosomal protein L18a (Rpl18a, P62718); 60S ribosomal protein L36a (Rpl36a, P83883); 40S ribosomal protein S29 (Rps29, P62275); 60S ribosomal protein L37a (Rpl37a, D4AAZ6); 40S ribosomal protein SA (Rpsa, P38983); 60S ribosomal protein L36 (Rpl36, P39032); 40S ribosomal protein S30 (Fau, P62864); 40S ribosomal protein S28 (Rps28, P62859); 60S ribosomal protein L39 (Rpl39, P62893); 60S ribosomal protein L38 (Rpl38, P63174); Ubiquitin-60S ribosomal protein L40 (Uba52, P62986); 60S ribosomal protein L37 (Rpl37, P61928); Receptor of activated protein C kinase 1 (Rack1, P63245); 60S acidic ribosomal protein P1 (Rplp1, P19944); 60S ribosomal protein L4 (Rpl4, P50878); 60S ribosomal protein L3 (Rpl3, P21531); 60S acidic ribosomal protein P2 (Rplp2, P02401); 60S ribosomal protein L41 (Rpl41, P62948); 60S acidic ribosomal protein P0 (Rplp0, P19945); 60S ribosomal protein L7a (Rpl7a, P62425); 60S ribosomal protein L6 (Rpl6, P21533); 60S ribosomal protein L5 (Rpl5, P09895); 60S ribosomal protein L23 (Rpl23, P62832); 60S ribosomal protein L23a (Rpl23a, P62752); 40S ribosomal protein S15a (Rps15a, P62246); 60S ribosomal protein L21 (Rpl21, P20280); 40S ribosomal protein S13 (Rps13, P62278); 40S ribosomal protein S15 (Rps15, P62845); 60S ribosomal protein L22 (Rpl22, P47198); 40S ribosomal protein S14 (Rps14, P13471); 60S ribosomal protein L27 (Rpl27, P61354); 60S ribosomal protein L27a (Rpl27a, P18445); 40S ribosomal protein S19 (Rps19, P17074); 60S ribosomal protein L24 (Rpl24, P83732); 40S ribosomal protein S16 (Rps16, P62250); 40S ribosomal protein S18 (Rps18, P62271); 60S ribosomal protein L26 (Rpl26, P12749); 40S ribosomal protein S17 (Rps17, P04644); 60S ribosomal protein L30 (Rpl30, P62890); 40S ribosomal protein S24 (Rps24, P62850); 60S ribosomal protein L28 (Rpl28, P17702); 40S ribosomal protein S21 (Rps21, P05765); 40S ribosomal protein S20 (Rps20, P60868); 40S ribosomal protein S23 (Rps23, P62268); 60S ribosomal protein L29 (Rpl29, P25886); 60S ribosomal protein L35 (Rpl35, P17078); 60S ribosomal protein L32 (Rpl32, P62912); 60S ribosomal protein L31 (Rpl31, P62902); 40S ribosomal protein S25 (Rps25, P62853); 60S ribosomal protein L35a (Rpl35a, P04646); 40S ribosomal protein S27 (Rps27, Q71TY3); 60S ribosomal protein L34 (Rpl34, P11250); 40S ribosomal protein S26 (Rps26, P62856)

Metabolites
Adenosine monophosphate; Adenosine triphosphate; L-Methionine; Pyrophosphate

Summary
Protein synthesis is an essential life process that builds the important large amino acid macromolecules that function as enzymes, antibodies, and cellular structural components. Although synthesis begins with the transcription of DNA into RNA, this pathway depicts the reactions that occur during translation. Transcribed messenger RNA (mRNA), which contains the genetic code to direct protein synthesis, is transported out of the nucleus and becomes bound to ribosomes in the cytoplasm or endoplasmic reticulum. The amino acids required to assemble polypeptide chains are delivered to the ribosomes using transfer RNA (tRNA). Each tRNA molecule has both a binding site for a specific amino acid and a three-nucleotide sequence called the anticodon that forms three complementary base pairs with an mRNA codon. Charging or loading the appropriate amino acid onto its tRNA is carried out by an aminoacyl-tRNA synthetase (aaRS or ARS), also called tRNA-ligase. This enzyme catalyzes the esterification of an amino acid to one of all its compatible tRNAs to form an aminoacyl-tRNA. Each of the twenty amino acids has a corresponding aa-tRNA made by a specific aminoacyl-tRNA synthetase. Ribosomes match the anticodons of the charged tRNA molecules with successive codons of the mRNA. After a match is found, the ribosome transfers the amino acid from the matching tRNA onto the growing peptide chain via a reaction termed peptide condensation, and the tRNAs, no longer carrying amino acids, are released.

References
PMID 1520347, PMID 15489334, PMID 6355773, PMID 7575549, PMID 15684048, PMID 22673903, PMID 3624282, PMID 3117543, PMID 8828793, PMID 398910, PMID 2748341, PMID 3624274, PMID 7654221, PMID 1610349, PMID 2227441, PMID 8607874, PMID 8780716, PMID 1599472

Pathway: Protein Synthesis: Methionine (SMP0119474, PW120697)